A KEGG organism pathway
Organism: Porphyromonas endodontalis (Prokaryotes > Bacteria > Bacteroidota > Porphyromonas)
Projected from a reference pathway through KEGG orthologs, so not all of it need apply to this organism.

[Interactions and regulation (reference wiring, genes placed by orthology)]
* beta-Lactam antibiotics inhibits LA319_00910 [mrcA], mrdA, LA319_02765 [ftsI] and the complex of LA319_04480 [acrA] + LA319_01600 [tolC].
* beta-Lactam antibiotics activates LA319_02630 [blaR1].
* LA319_02630 [blaR1] inhibits LA319_02635 [blaI].

[Genes]
* LA319_02630: M56 family metallopeptidase [K02172]
* LA319_02635: BlaI/MecI/CopY family transcriptional regulator [K02171]
* LA319_04480: efflux RND transporter periplasmic adaptor subunit [K03585]
* LA319_01600: TolC family protein [K12340]
* LA319_00910: transglycosylase domain-containing protein [K05366; EC 2.4.99.28, 3.4.16.4]
* mrdA (LA319_03225): penicillin-binding protein 2 [K05515; EC 3.4.16.4]
* LA319_02765: transpeptidase family protein [K03587; EC 3.4.16.4]

This pathway is beta-Lactam resistance - Porphyromonas endodontalis.
KEGG pathway pend01501
Class: Human Diseases > Drug resistance: antimicrobial
